Aromatic Compound degradation in Rhizobium rubi NBRC 13261
Subsystem of EMBL GEMs Rhizobium rubi NBRC 13261, a genome-scale metabolic model of Rhizobium rubi NBRC 13261. It holds 4 reactions and 1 gene.
The model file names no subsystems; reactions are grouped by the subsystem or pathway that their identifiers have in BiGG, VMH, KEGG or MetaCyc, so a group may be only a fragment of its pathway.

reaction | equation | compartment | EC | gene rule | PMID
Benzoylsuccinyl-CoA thiolase | CoA + 4 H+ + O-Succinylbenzoyl-CoA <=> Succinyl-CoA + Benzoyl-CoA | cytosol | - | - | -
Succinyl:benzoate CoA transferase | 4 H+ + Succinyl-CoA + Benzoate <=> Succinate + Benzoyl-CoA | cytosol | - | - | -
Benzaldehyde dehydrogenase | H2O + NAD+ + Benzaldehyde => 2 H+ + NADH + Benzoate | cytosol | 1.2.1.29 | WP_045228798.1 | -
VNDH 2 | H2O + NAD+ + 4-Hydroxybenzaldehyde => 4-Hydroxybenzoate + 2 H+ + NADH | cytosol | 1.2.1.64 | WP_045228798.1 | -